MapMan bin: Protein biosynthesis > ribosome biogenesis > large ribosomal subunit (LSU) > LSU processome > 60S ribosomal subunit cytoplasmic maturation
Species: Vaccinium macrocarpon
Database: MapMan bin assignment (PLAZA 5.0)
Identifier: 17.1.2.2.3
Parent bin: Protein biosynthesis > ribosome biogenesis > large ribosomal subunit (LSU) > LSU processome
Child terms with annotated genes: Protein biosynthesis > ribosome biogenesis > large ribosomal subunit (LSU) > LSU processome > 60S ribosomal subunit cytoplasmic maturation > ribosome assembly GTPase (LSG1) (1); Protein biosynthesis > ribosome biogenesis > large ribosomal subunit (LSU) > LSU processome > 60S ribosomal subunit cytoplasmic maturation > maturation factor (REIL) (1); Protein biosynthesis > ribosome biogenesis > large ribosomal subunit (LSU) > LSU processome > 60S ribosomal subunit cytoplasmic maturation > maturation factor (NSA2) (1); Protein biosynthesis > ribosome biogenesis > large ribosomal subunit (LSU) > LSU processome > 60S ribosomal subunit cytoplasmic maturation > maturation factor (Sdo1) (2); Protein biosynthesis > ribosome biogenesis > large ribosomal subunit (LSU) > LSU processome > 60S ribosomal subunit cytoplasmic maturation > maturation factor (OLI2) (2); Protein biosynthesis > ribosome biogenesis > large ribosomal subunit (LSU) > LSU processome > 60S ribosomal subunit cytoplasmic maturation > maturation factor (GDP1) (1); Protein biosynthesis > ribosome biogenesis > large ribosomal subunit (LSU) > LSU processome > 60S ribosomal subunit cytoplasmic maturation > ribosome assembly factor (eIF6) (2)

Protein biosynthesis > ribosome biogenesis > large ribosomal subunit (LSU) > LSU processome > 60S ribosomal subunit cytoplasmic maturation > ribosome assembly GTPase (LSG1) (1):
vmacro03951

Protein biosynthesis > ribosome biogenesis > large ribosomal subunit (LSU) > LSU processome > 60S ribosomal subunit cytoplasmic maturation > maturation factor (REIL) (1):
vmacro05102

Protein biosynthesis > ribosome biogenesis > large ribosomal subunit (LSU) > LSU processome > 60S ribosomal subunit cytoplasmic maturation > maturation factor (NSA2) (1):
vmacro18760

Protein biosynthesis > ribosome biogenesis > large ribosomal subunit (LSU) > LSU processome > 60S ribosomal subunit cytoplasmic maturation > maturation factor (Sdo1) (2):
- vmacro21120
- vmacro08710

Protein biosynthesis > ribosome biogenesis > large ribosomal subunit (LSU) > LSU processome > 60S ribosomal subunit cytoplasmic maturation > maturation factor (OLI2) (2):
- vmacro15782
- vmacro11609

Protein biosynthesis > ribosome biogenesis > large ribosomal subunit (LSU) > LSU processome > 60S ribosomal subunit cytoplasmic maturation > maturation factor (GDP1) (1):
vmacro11410

Protein biosynthesis > ribosome biogenesis > large ribosomal subunit (LSU) > LSU processome > 60S ribosomal subunit cytoplasmic maturation > ribosome assembly factor (eIF6) (2):
- vmacro20906
- vmacro23032
